MapMan bin: Carbohydrate metabolism > sucrose metabolism > degradation > invertase activities > acid beta-fructofuranosidase (CWIN)
Species: Olea europaea
Database: MapMan bin assignment (PLAZA 5.0)
Identifier: 3.1.4.1.1
Parent bin: Carbohydrate metabolism > sucrose metabolism > degradation > invertase activities

Genes assigned to this bin (3):
- Oeu018636.2
- Oeu018625.1
- Oeu002494.1
